# Solute transport > channels > MIP family > plasma membrane intrinsic protein (PIP)

Organism: Spirodela polyrhiza
Source: MapMan bin assignment (PLAZA 5.0)

Genes assigned to this bin (6):
- Spipo16G0054600
- Spipo17G0028500
- Spipo1G0003200
- Spipo22G0043600
- Spipo23G0004200
- Spipo27G0008900

Identifier: 24.3.1.2
Parent bin: Solute transport > channels > MIP family
